Fatty acid reduction for biolumincescence in Xenorhabdus vietnamensis

Class: Lipid metabolism. Proteins placed by automatic annotation (unreviewed entries).

Member: long-chain-fatty-acyl-CoA reductase (EC 1.2.1.50). Genes: Xvie_02308 (A0A1Y2SDS9)
  a long-chain fatty aldehyde + NADP(+) + CoA = a long-chain fatty acyl-CoA + NADPH + H(+) [RHEA:15437]
